Organism: Halobacillus aidingensis. Proteins placed by automatic annotation (unreviewed entries).

Member: N-acetylmuramic acid 6-phosphate etherase (EC 4.2.1.126). Genes: murQ (SAMN05421677_103117, A0A1H0HB71)
  N-acetyl-D-muramate 6-phosphate + H2O = N-acetyl-D-glucosamine 6-phosphate + (R)-lactate [RHEA:26410]

Pathway: N-acetylmuramate degradation (amino-sugar metabolism) in Halobacillus aidingensis.
